A KEGG organism pathway
Organism: Pteropus vampyrus (large flying fox) (Eukaryotes > Animals > Mammals > Chiroptera)
Derived from the reference map by orthology, which does not show that the pathway is active here.

Interactions and regulation (reference wiring, genes placed by orthology)
  Key: -> activation, -| inhibition, => induced expression, =| repressed expression, --- binding, -+- dissociation, ..> indirect effect, -/- lost interaction, ... state change.
  FASLG -> FAS
  CD80/CD86 -> CD28
  105293481 [MHC1] group (105293481 [MHC1], 105305341 [MHC1], 105309601 [MHC1], 105309848 [MHC1], 105309864 [MHC1], 105310129 [MHC1], 105311725 [MHC1]) -/- 105306760 [KLRC1] group (105306760 [KLRC1], 105306762 [KLRC1], 105306764 [KLRC1], 105306765 [KLRC1], 105307982 [KLRC1], 111732434 [KLRC1], 111732435 [KLRC1], 105295893 [KLRD1], 105296007 [KLRD1], 105306757 [KLRD1], 105306761 [KLRD1], 105309603 [KLRD1])

Genes
  CD86 (105288864): T-lymphocyte activation antigen CD86 [K05413]
  FAS (105293104): tumor necrosis factor receptor superfamily member 6 isoform X5 [K04390]
  IL6 (105293152): interleukin-6 isoform X2 [K05405]
  105293481: H-2 class I histocompatibility antigen, Q10 alpha chain-like isoform X3 [K06751]
  105295893: killer cell lectin-like receptor subfamily D member 1 [K06516]
  105296007: killer cell lectin-like receptor subfamily D member 1 [K06516]
  CD28 (105298423): T-cell-specific surface glycoprotein CD28 isoform X1 [K06470]
  FASLG (105299797): tumor necrosis factor ligand superfamily member 6 [K04389]
  PRF1 (105300124): perforin-1 [K07818]
  105300960: HLA class II histocompatibility antigen, DQ alpha 2 chain-like [K06752]
  105300961: HLA class II histocompatibility antigen, DQ beta 1 chain isoform X1 [K06752]
  105300962: HLA class II histocompatibility antigen, DQ alpha 2 chain-like [K06752]
  105300964: HLA class II histocompatibility antigen, DO beta chain [K06752]
  105300969: HLA class II histocompatibility antigen, DM beta chain [K06752]
  105300971: HLA class II histocompatibility antigen, DM alpha chain isoform X3 [K06752]
  105300973: HLA class II histocompatibility antigen, DO alpha chain isoform X1 [K06752]
  105301004: LOW QUALITY PROTEIN: DLA class II histocompatibility antigen, DR-1 beta chain-like [K06752]
  105301039: LOW QUALITY PROTEIN: HLA class II histocompatibility antigen, DP beta 1 chain [K06752]
  IFNG (105301262): interferon gamma [K04687]
  IL2 (105302208): interleukin-2 [K05429]
  CD80 (105302220): T-lymphocyte activation antigen CD80 [K05412]
  105302752: granzyme B-like [K01353; EC 3.4.21.79]
  105302756: mast cell protease 3-like [K01353; EC 3.4.21.79]
  IL1A (105303981): interleukin-1 alpha [K04383]
  IL1B (105303982): interleukin-1 beta [K04519]
  105305274: HLA class II histocompatibility antigen, DR alpha chain [K06752]
  TNF (105305325): tumor necrosis factor [K03156]
  105305333: DLA class II histocompatibility antigen, DR-1 beta chain [K06752]
  105305341: HLA class I histocompatibility antigen, B-14 alpha chain-like [K06751]
  105306757: killer cell lectin-like receptor subfamily D member 1 [K06516]
  105306760: killer cell lectin-like receptor subfamily C1 [K06541]
  105306761: killer cell lectin-like receptor subfamily D member 1 [K06516]
  105306762: killer cell lectin-like receptor subfamily C1 [K06541]
  105306764: killer cell lectin-like receptor subfamily C1 [K06541]
  105306765: killer cell lectin-like receptor subfamily C1 [K06541]
  105307982: killer cell lectin-like receptor subfamily C1 [K06541]
  105309227: HLA class II histocompatibility antigen, DR beta 5 chain-like [K06752]
  105309601: patr class I histocompatibility antigen, A-2 alpha chain-like [K06751]
  105309603: killer cell lectin-like receptor subfamily D member 1 [K06516]
  105309848: HLA class I histocompatibility antigen, B-38 alpha chain-like isoform X2 [K06751]
  105309864: HLA class I histocompatibility antigen, B-54 alpha chain-like [K06751]
  105310129: HLA class I histocompatibility antigen, B-40 alpha chain-like [K06751]
  105310204: SLA class II histocompatibility antigen, DQ haplotype D alpha chain-like [K06752]
  105310338: HLA class II histocompatibility antigen, DQ beta 1 chain-like [K06752]
  105311725: HLA class I histocompatibility antigen, B-54 alpha chain-like [K06751]
  111732434: killer cell lectin-like receptor subfamily C1 [K06541]
  111732435: killer cell lectin-like receptor subfamily C1 [K06541]

Compounds on the reference map, across all species
Lipopolysaccharide; Nitric oxide

The pathway described above: Graft-versus-host disease - Pteropus vampyrus (large flying fox)
KEGG pathway pvp05332
Class: Human Diseases > Immune disease

Graft-versus-host disease (GVHD) is a lethal complication of allogeneic hematopoietic stem cell transplantation (HSCT) where immunocompetent donor T cells attack the genetically disparate host cells. GVHD pathophysiology can be summerized in a three-step process. Step 1 involves the development of an inflammatory milieu resulting from damage in the host tissues induced by the preparative chemotherapy or radiotherapy regimen. Damaged tissues secrete inflammatory cytokines, including interleukin 1 (IL-1), and tumor necrosis factor (TNF-alpha ). During step 2, antigen-presenting cells (APCs) trigger the activation of donor-derived T cells, which induce further T-cell expansion, induce cytotoxic T lymphocytes (CTL) and natural killer (NK) cells responses and prime additional mononuclear phagocytes to produce TNF-alpha and IL-1. Also, nitric oxide (NO) is produced by activated macrophages, and it may contribute to the tissue damage seen during step 3. During step 3, the effector phase, activated CTL and NK cells mediate cytotoxicity against target host cells through Fas-Fas ligand interactions and perforin-granzyme B.

Diseases
  Graft-versus-host disease (H00084)

Related pathways
  Cytokine-cytokine receptor interaction; Apoptosis; Cell adhesion molecule (CAM) interaction; Antigen processing and presentation; Toll-like receptor signaling pathway; Natural killer cell mediated cytotoxicity; T cell receptor signaling pathway
